A KEGG organism pathway
Organism: Candidatus Pelagibacter ubique (Prokaryotes > Bacteria > Alphaproteobacteria > Pelagibacter)
The steps and any description are KEGG's general ones. This genome's genes are matched to them by orthology.
Only part of this genome's gene assignments is listed here.

Reaction sequence 1 (genes listed for only part of it):
(1) Pyruvate => (R)-2-Methylmalate. Reaction R07399.
(2) (R)-2-Methylmalate <=> 2-Methylmaleate. (R)-2-Methylmalate <=> 2-Methylmaleate + H2O (R03896, EC 4.2.1.35). Catalysed by 3-isopropylmalate/(R)-2-methylmalate dehydratase large subunit: leuC (SAR11_0252); 3-isopropylmalate/(R)-2-methylmalate dehydratase small subunit: leuD (SAR11_0251).
(3) 2-Methylmaleate <=> D-erythro-3-Methylmalate. 2-Methylmaleate + H2O <=> D-erythro-3-Methylmalate (R03898, EC 4.2.1.35). Catalysed by 3-isopropylmalate/(R)-2-methylmalate dehydratase large subunit: leuC; 3-isopropylmalate/(R)-2-methylmalate dehydratase small subunit: leuD.
(4) D-erythro-3-Methylmalate <=> 2-Oxobutanoate. 2-Oxobutanoate + CO2 + NADH + H+ <=> D-erythro-3-Methylmalate + NAD+ (R00994, EC 1.1.1.85). Catalysed by 3-isopropylmalate dehydrogenase: leuB (SAR11_0250).

Further reactions:
Pyruvate => (S)-2-Acetolactate. (S)-2-Acetolactate + CO2 <=> 2 Pyruvate (R00226, EC 2.2.1.6). Catalysed by acetolactate synthase I/II/III large subunit: ilvB (SAR11_0003), SAR11_0527; acetolactate synthase I/III small subunit: ilvH (SAR11_0002).
Itaconate <=> Itaconyl-CoA. ATP + Itaconate + CoA <=> ADP + Orthophosphate + Itaconyl-CoA (R02404, EC 6.2.1.5). Catalysed by succinyl-CoA synthetase alpha subunit: sucD (SAR11_0238); succinyl-CoA synthetase beta subunit: sucC (SAR11_0239).

This pathway is C5-Branched dibasic acid metabolism - Candidatus Pelagibacter ubique.
KEGG pathway pub00660
Class: Metabolism > Carbohydrate metabolism
